MapMan bin: Carbohydrate metabolism > plastidial glycolysis > triosephosphate isomerase
Species: Ananas comosus
Database: MapMan bin assignment (PLAZA 5.0)
Identifier: 3.12.3
Parent bin: Carbohydrate metabolism > plastidial glycolysis

Genes assigned to this bin (1):
- LOC109703482 (triosephosphate isomerase, chloroplastic)
